Pathway: Taurine and hypotaurine metabolism - Mus pahari (shrew mouse)
KEGG pathway mpah00430
Organism: Mus pahari (shrew mouse) (Eukaryotes > Animals > Mammals > Rodents)
Projected from a reference pathway through KEGG orthologs, so not all of it need apply to this organism.
Class: Metabolism > Metabolism of other amino acids

Reactions
  L-Cysteine => 3-Sulfino-L-alanine. L-Cysteine + Oxygen <=> 3-Sulfino-L-alanine (R00893, EC 1.13.11.20). Catalysed by cysteine dioxygenase: Cdo1 (110333289).
  L-Cysteate => Taurine. L-Cysteate <=> Taurine + CO2 (R01682, EC 4.1.1.15, 4.1.1.29). Catalysed by glutamate decarboxylase: 110326820, Gad1 (110317896), Gad2 (110318146); sulfinoalanine decarboxylase / aspartate 1-decarboxylase: Csad (110334767), Gadl1 (110328115).
  Taurine => 5-L-Glutamyl-taurine. (5-L-Glutamyl)-peptide + Taurine <=> Peptide + 5-L-Glutamyl-taurine (R01687, EC 2.3.2.2). Catalysed by gamma-glutamyltranspeptidase / glutathione hydrolase: Ggt6 (110332670), Ggt7 (110317825); gamma-glutamyltranspeptidase / glutathione hydrolase / leukotriene-C4 hydrolase: Ggt1 (110326963), Ggt5 (110326989).
  Taurine => Taurocholate. Choloyl-CoA + Taurine <=> CoA + Taurocholate (R03720, EC 2.3.1.65). Catalysed by bile acid-CoA:amino acid N-acyltransferase: Baat (110323775), 110323900.
  3-Sulfino-L-alanine => Hypotaurine. 3-Sulfino-L-alanine <=> Hypotaurine + CO2 (R02466, EC 4.1.1.15, 4.1.1.29). Catalysed by glutamate decarboxylase: 110326820, Gad1, Gad2; sulfinoalanine decarboxylase / aspartate 1-decarboxylase: Csad, Gadl1.
  Hypotaurine => Taurine. Hypotaurine + NADPH + H+ + Oxygen <=> Taurine + NADP+ + H2O (R12959, EC 1.8.1.-). Catalysed by dimethylaniline monooxygenase (N-oxide forming) / hypotaurine monooxygenase: Fmo2 (110321902), Fmo1 (110321679), 110322196, Fmo4 (110322199), 110322212, Fmo5 (110320475), 110322265, 110322359, 110322370.
  Cysteamine => Hypotaurine. Cysteamine + Oxygen <=> Hypotaurine (R02467, EC 1.13.11.19). Catalysed by cysteamine dioxygenase: Ado (110326811).
